Pentose and glucuronate interconversion in Neptunicella marina

Class: Carbohydrate metabolism. Proteins placed by automatic annotation (unreviewed entries).

Member: glucuronate isomerase (EC 5.3.1.12). Genes: uxaC (H8B19_07335, A0A8J6IQ37)
  D-glucuronate = D-fructuronate [RHEA:13049]
  aldehydo-D-galacturonate = keto-D-tagaturonate [RHEA:27702]
Member: mannonate dehydratase (EC 4.2.1.8). Genes: uxuA (H8B19_12865, A0A8J6IV44)
  D-mannonate = 2-dehydro-3-deoxy-D-gluconate + H2O [RHEA:20097]
